MapMan bin: Cell cycle organisation > cytokinesis > endoplasmic reticulum (ER) reorganisation > regulatory E3 ubiquitin protein ligase (LUNAPARK)
Species: Chlamydomonas reinhardtii
Database: MapMan bin assignment (PLAZA 5.0)
Identifier: 13.4.5.3
Parent bin: Cell cycle organisation > cytokinesis > endoplasmic reticulum (ER) reorganisation

Genes assigned to this bin (1):
- CHLRE_03g161750v5 (uncharacterized protein)
